Ether lipid biosynthesis in Dulcicalothrix desertica PCC 7102

Class: Glycerolipid metabolism. Proteins placed by automatic annotation (unreviewed entries).

Other members. Genes: DSM106972_025150 (A0A3S1DC79)
